# Phenylalanine metabolism - Bradyrhizobium sediminis
KEGG pathway bsei00360
Organism: Bradyrhizobium sediminis (Prokaryotes > Bacteria > Alphaproteobacteria > Bradyrhizobium)
Projected from a reference pathway through KEGG orthologs, so not all of it need apply to this organism.
Class: Metabolism > Amino acid metabolism

Phenylacetate degradation, phenylaxetate => acetyl-CoA/succinyl-CoA (module M00878, partly present):
(1) Phenylacetic acid => Phenylacetyl-CoA. ATP + Phenylacetic acid + CoA <=> AMP + Diphosphate + Phenylacetyl-CoA (R02539, EC 6.2.1.30). Catalysed by phenylacetate-CoA ligase: paaF (KMZ68_09330).
(2) Phenylacetyl-CoA => 2-(1,2-Epoxy-1,2-dihydrophenyl)acetyl-CoA. Phenylacetyl-CoA + Oxygen + NADPH + H+ <=> 2-(1,2-Epoxy-1,2-dihydrophenyl)acetyl-CoA + H2O + NADP+ (R09838, EC 1.14.13.149). Catalysed by ring-1,2-phenylacetyl-CoA epoxidase subunit PaaA: paaA (KMZ68_09305); ring-1,2-phenylacetyl-CoA epoxidase subunit PaaB: paaB (KMZ68_09310); ring-1,2-phenylacetyl-CoA epoxidase subunit PaaC: paaC (KMZ68_09315); ring-1,2-phenylacetyl-CoA epoxidase subunit PaaD: paaJ (KMZ68_09320); ring-1,2-phenylacetyl-CoA epoxidase subunit PaaE: paaK (KMZ68_09325).
(3) 2-(1,2-Epoxy-1,2-dihydrophenyl)acetyl-CoA <=> 2-Oxepin-2(3H)-ylideneacetyl-CoA (R09837, EC 5.3.3.18). Catalysed by 2-(1,2-epoxy-1,2-dihydrophenyl)acetyl-CoA isomerase: KMZ68_25005, KMZ68_06170, KMZ68_09505.
(4) 2-Oxepin-2(3H)-ylideneacetyl-CoA => 3-Oxo-5,6-dehydrosuberyl-CoA semialdehyde. Reaction R09836. No gene is listed for this step.
(5) 3-Oxo-5,6-dehydrosuberyl-CoA semialdehyde => 3-Oxo-5,6-dehydrosuberyl-CoA. Reaction R09820. No gene is listed for this step.
(6) 3-Oxo-5,6-dehydrosuberyl-CoA => 5-Carboxy-2-pentenoyl-CoA. 3-Oxo-5,6-dehydrosuberyl-CoA + CoA <=> 5-Carboxy-2-pentenoyl-CoA + Acetyl-CoA (R09839, EC 2.3.1.223). Catalysed by 2-(1,2-epoxy-1,2-dihydrophenyl)acetyl-CoA isomerase: KMZ68_25005, KMZ68_06170, KMZ68_09505.
(7) 5-Carboxy-2-pentenoyl-CoA => (3S)-3-Hydroxyadipyl-CoA. 5-Carboxy-2-pentenoyl-CoA + H2O <=> (3S)-3-Hydroxyadipyl-CoA (R06942, EC 4.2.1.17). Catalysed by enoyl-CoA hydratase: KMZ68_09895.
(8) (3S)-3-Hydroxyadipyl-CoA => 3-Oxoadipyl-CoA. (3S)-3-Hydroxyadipyl-CoA + NAD+ <=> 3-Oxoadipyl-CoA + NADH + H+ (R06941, EC 1.1.1.157). Catalysed by 3-hydroxybutyryl-CoA dehydrogenase: KMZ68_04580, KMZ68_19935.
(9) 3-Oxoadipyl-CoA => Succinyl-CoA. Reaction R00829. No gene is listed for this step.

Further reactions:
  trans-Cinnamate => cis-3-(3-Carboxyethenyl)-3,5-cyclohexadiene-1,2-diol. trans-Cinnamate + Oxygen + NADH + H+ <=> cis-3-(3-Carboxyethenyl)-3,5-cyclohexadiene-1,2-diol + NAD+ (R06783, EC 1.14.12.19). Catalysed by 3-phenylpropionate/trans-cinnamate dioxygenase ferredoxin reductase component: KMZ68_09085.
  trans-3-Hydroxycinnamate => trans-2,3-Dihydroxycinnamate. trans-3-Hydroxycinnamate + Oxygen + NADH + H+ <=> trans-2,3-Dihydroxycinnamate + H2O + NAD+ (R06787, EC 1.14.13.127). Catalysed by 3-(3-hydroxy-phenyl)propionate hydroxylase: KMZ68_02415, KMZ68_02680, KMZ68_11340, KMZ68_12380.
  3-(3-Hydroxyphenyl)propanoic acid => 3-(2,3-Dihydroxyphenyl)propanoate. 3-(3-Hydroxyphenyl)propanoic acid + Oxygen + NADH + H+ <=> 3-(2,3-Dihydroxyphenyl)propanoate + H2O + NAD+ (R06786, EC 1.14.13.127). Catalysed by 3-(3-hydroxy-phenyl)propionate hydroxylase: KMZ68_02415, KMZ68_02680, KMZ68_11340, KMZ68_12380.
  Phenylpropanoate => cis-3-(Carboxy-ethyl)-3,5-cyclo-hexadiene-1,2-diol. Phenylpropanoate + Oxygen + NADH + H+ <=> cis-3-(Carboxy-ethyl)-3,5-cyclo-hexadiene-1,2-diol + NAD+ (R06782, EC 1.14.12.19). Catalysed by 3-phenylpropionate/trans-cinnamate dioxygenase ferredoxin reductase component: KMZ68_09085.
  Phenylacetyl-CoA => Phenylacetic acid. Phenylacetyl-CoA + H2O <=> Phenylacetic acid + CoA (R09840, EC 3.1.2.-). Catalysed by acyl-CoA thioesterase: paaI (KMZ68_09335), paaI (KMZ68_19745).
  Phenyllactate <=> Phenylpyruvate. Phenyllactate + NAD+ <=> Phenylpyruvate + NADH + H+ (R01370, EC 1.1.1.237). Catalysed by hydroxycarboxylate dehydrogenase B: KMZ68_09630.
  Phenylpyruvate <=> L-Phenylalanine. L-Phenylalanine + 2-Oxoglutarate <=> Phenylpyruvate + L-Glutamate (R00694, EC 2.6.1.1, 2.6.1.9). Catalysed by aspartate aminotransferase: KMZ68_21490; histidinol-phosphate aminotransferase: KMZ68_04680.
  D-Phenylalanine => Phenylpyruvate. D-Phenylalanine + H2O + Quinone <=> Phenylpyruvate + Ammonia + Hydroquinone (R01374, EC 1.4.5.1). Catalysed by D-amino-acid dehydrogenase: KMZ68_10485.
  Phenylpyruvate => 2-Hydroxyphenylacetate. Phenylpyruvate + Oxygen <=> 2-Hydroxyphenylacetate + CO2 (R01372, EC 1.13.11.27). Catalysed by 4-hydroxyphenylpyruvate dioxygenase: hppD (KMZ68_02450).
  D-Phenylalanine <=> Phenylpyruvate. D-Phenylalanine + 2-Oxoglutarate <=> Phenylpyruvate + D-Glutamate (R01582, EC 2.6.1.21). Catalysed by D-alanine transaminase: KMZ68_22380.
  2-Phenylacetamide => Phenylacetic acid. 2-Phenylacetamide + H2O <=> Phenylacetic acid + Ammonia (R02540, EC 3.5.1.4). Catalysed by amidase: KMZ68_09835, KMZ68_23965, KMZ68_06555, KMZ68_08995, KMZ68_09380.
  L-Phenylalanine => 2-Phenylacetamide. L-Phenylalanine + Oxygen <=> 2-Phenylacetamide + CO2 (R00698, EC 1.11.1.21). Catalysed by catalase-peroxidase: katG (KMZ68_11180).
  Phenethylamine <=> Phenylacetaldehyde. Phenethylamine + Oxygen + H2O <=> Phenylacetaldehyde + Ammonia + Hydrogen peroxide (R02613, EC 1.4.3.4). Catalysed by monoamine oxidase: KMZ68_01445.
  Phenyllactate <=> Phenylpyruvate. Phenyllactate + NADP+ <=> Phenylpyruvate + NADPH + H+ (R01371, EC 1.1.1.237). Catalysed by hydroxycarboxylate dehydrogenase B: KMZ68_09630.

Compounds on the reference map, across all species:
Pyruvate; Acetyl-CoA; Succinate; L-Phenylalanine; L-Tyrosine; Acetaldehyde; Succinyl-CoA; Fumarate; Phenylpyruvate; trans-Cinnamate; Benzoyl-CoA; Phenylacetyl-CoA; 2-Hydroxy-2,4-pentadienoate; Phenylacetaldehyde; 4-Hydroxyphenylacetate; 3-(2-Hydroxyphenyl)propanoate; trans-2-Hydroxycinnamate; alpha-Oxo-benzeneacetic acid; 3-Oxoadipyl-CoA; D-Phenylalanine; 2-Phenylacetamide; 2-Hydroxy-3-phenylpropenoate; N-Acetyl-L-phenylalanine; 4-Hydroxy-2-oxopentanoate; 3-(2,3-Dihydroxyphenyl)propanoate; Phenylacetylglutamine; 2-Hydroxy-6-oxonona-2,4-diene-1,9-dioate; Phenethylamine; 3-Hydroxyphenylacetate; Phenylacetylglycine; Phenyllactate; Phenylpropanoate; 2-Hydroxyphenylacetate; Phenylethyl alcohol; 2,6-Dihydroxyphenylacetate; Phenylacetic acid; 3-(3-Hydroxyphenyl)propanoic acid; cis-3-(Carboxy-ethyl)-3,5-cyclo-hexadiene-1,2-diol; trans-3-Hydroxycinnamate; cis-3-(3-Carboxyethenyl)-3,5-cyclohexadiene-1,2-diol; trans-2,3-Dihydroxycinnamate; 2-Hydroxy-6-ketononatrienedioate; 5-Carboxy-2-pentenoyl-CoA; (3S)-3-Hydroxyadipyl-CoA; Phenylglyoxylyl-CoA; 3-Oxo-5,6-dehydrosuberyl-CoA; 3-Oxo-5,6-dehydrosuberyl-CoA semialdehyde; 2-Oxepin-2(3H)-ylideneacetyl-CoA; 2-(1,2-Epoxy-1,2-dihydrophenyl)acetyl-CoA

Related pathways:
  Glycolysis / Gluconeogenesis; Citrate cycle (TCA cycle); Tyrosine metabolism; Benzoate degradation; Phenylalanine, tyrosine and tryptophan biosynthesis; Styrene degradation
